Pathway: Galactose metabolism - Pieris rapae (cabbage white)
KEGG pathway prap00052
Organism: Pieris rapae (cabbage white) (Eukaryotes > Animals > Insects > Lepidoptera)
The steps and any description are KEGG's general ones. This genome's genes are matched to them by orthology.
Class: Metabolism > Carbohydrate metabolism

Galactose degradation, Leloir pathway, galactose => alpha-D-glucose-1P (module M00632, complete in this genome):
1. D-Galactose <=> alpha-D-Galactose (R10619, EC 5.1.3.3). Catalysed by aldose 1-epimerase: 110993109, 110999745.
2. alpha-D-Galactose => alpha-D-Galactose 1-phosphate. ATP + alpha-D-Galactose <=> ADP + alpha-D-Galactose 1-phosphate (R01092, EC 2.7.1.6). Catalysed by galactokinase: 111002003.
3. alpha-D-Galactose 1-phosphate + UDP-glucose <=> UDP-alpha-D-galactose + D-Glucose 1-phosphate. UDP-glucose + alpha-D-Galactose 1-phosphate <=> D-Glucose 1-phosphate + UDP-alpha-D-galactose (R00955, EC 2.7.7.12). Catalysed by UDPglucose--hexose-1-phosphate uridylyltransferase: 111003964, 123689944.
4. UDP-alpha-D-galactose <=> UDP-glucose. UDP-glucose <=> UDP-alpha-D-galactose (R00291, EC 5.1.3.2). Catalysed by UDP-glucose 4-epimerase: Gale (110995956), 123690706.

Further reactions:
D-Galactose <=> Galactitol. D-Galactose + NADH + H+ <=> Galactitol + NAD+ (R01093, EC 1.1.1.21). Catalysed by aldehyde reductase: 110995022, 110996123.
D-Tagatose 6-phosphate <=> D-Tagatose 1,6-bisphosphate. D-Tagatose 6-phosphate + ATP <=> D-Tagatose 1,6-bisphosphate + ADP (R03236, EC 2.7.1.11). Catalysed by 6-phosphofructokinase 1: Pfk (111004100).
D-Tagatose 6-phosphate <=> D-Tagatose 1,6-bisphosphate. CTP + D-Tagatose 6-phosphate <=> CDP + D-Tagatose 1,6-bisphosphate (R03237, EC 2.7.1.11). Catalysed by 6-phosphofructokinase 1: Pfk.
D-Tagatose 6-phosphate <=> D-Tagatose 1,6-bisphosphate. UTP + D-Tagatose 6-phosphate <=> UDP + D-Tagatose 1,6-bisphosphate (R03238, EC 2.7.1.11). Catalysed by 6-phosphofructokinase 1: Pfk.
D-Tagatose 6-phosphate <=> D-Tagatose 1,6-bisphosphate. ITP + D-Tagatose 6-phosphate <=> IDP + D-Tagatose 1,6-bisphosphate (R03239, EC 2.7.1.11). Catalysed by 6-phosphofructokinase 1: Pfk.
D-Galactose <=> Galactitol. D-Galactose + NADPH + H+ <=> Galactitol + NADP+ (R01095, EC 1.1.1.21). Catalysed by aldehyde reductase: 110995022, 110996123.
alpha-D-Glucose <=> alpha-D-Glucose 6-phosphate. ATP + alpha-D-Glucose <=> ADP + alpha-D-Glucose 6-phosphate (R01786, EC 2.7.1.1). Catalysed by hexokinase: Hex-A (110993177), 110991605.
alpha-D-Glucose 6-phosphate <=> alpha-D-Glucose. alpha-D-Glucose 6-phosphate + H2O <=> alpha-D-Glucose + Orthophosphate (R01788, EC 3.1.3.9). Catalysed by glucose-6-phosphatase: G6P (111000369).
Sucrose => D-Glucose + D-Fructose. Sucrose + H2O <=> D-Fructose + D-Glucose (R00801, EC 3.2.1.20, 3.2.1.26). Catalysed by alpha-glucosidase: 110993004, 110993002, 110993003, 110993518, 110993519, 111004484, 111004486; beta-fructofuranosidase: 110999616; lysosomal alpha-glucosidase: 111003643, 110995043.
Raffinose => Melibiose. Raffinose + H2O <=> Melibiose + D-Fructose (R02410, EC 3.2.1.26). Catalysed by beta-fructofuranosidase: 110999616.
Stachyose => D-Gal alpha 1->6D-Gal alpha 1->6D-Glucose. Stachyose + H2O <=> D-Gal alpha 1->6D-Gal alpha 1->6D-Glucose + D-Fructose (R03635, EC 3.2.1.26). Catalysed by beta-fructofuranosidase: 110999616.
D-Glucose 1-phosphate <=> UDP-glucose. UTP + D-Glucose 1-phosphate <=> Diphosphate + UDP-glucose (R00289, EC 2.7.7.9). Catalysed by UTP--glucose-1-phosphate uridylyltransferase: UGP (110998613).
D-Glucose 1-phosphate <=> alpha-D-Glucose 6-phosphate (R00959, EC 5.4.2.2). Catalysed by phosphoglucomutase: Pgm1 (110996120); phosphoglucomutase / phosphopentomutase: Pgm2a (110999253).

Modules complete in this genome:
Galactose degradation, Leloir pathway, galactose => alpha-D-glucose-1P (M00632)
UDP-Gal biosynthesis, Gal => UDP-Gal (M00554)
